One subsystem of Path2Models BMID000000141635, a genome-scale metabolic model of Strongylocentrotus purpuratus: 24 reactions and 37 genes.
The model assigns no subsystems; reactions are grouped by the KEGG pathway of their KEGG reaction, so a group may be only a fragment of its pathway. Arrows are two-way because the pipeline did not curate directions.

reaction | equation | compartment | EC | gene rule | PMID
10-Formyltetrahydrofolate:L-methionyl-tRNA N-formyltransferase | (6S)-5,6,7,8-tetrahydrofolate + N-formylmethionyl-tRNA(fMet) <-> 10-formyltetrahydrofolate(2-) + Met-tRNA(Met) | intracellular | 2.1.2.9 | LOC586344 | -
L-Methionine:tRNAMet ligase (AMP-forming) | H(+) + diphosphate(3-) + AMP + Met-tRNA(Met) <-> ATP + L-methionine zwitterion + tRNA(Met) | intracellular | 6.1.1.10 | mars2 or LOC594037 | -
L-glutamate:tRNA(Glu) ligase (AMP-forming) | ATP + L-glutamate + tRNA(Glu) <-> diphosphate(3-) + AMP + L-glutamyl-tRNA(Glu) | intracellular | 6.1.1.17, 6.1.1.24 | LOC581596 or ears2 | -
L-Isoleucine:tRNA(Ile) ligase (AMP-forming) | H(+) + diphosphate(3-) + AMP + L-isoleucyl-tRNA(Ile) <-> L-isoleucine zwitterion + ATP + tRNA(Ile) | intracellular | 6.1.1.5 | iars1 or LOC579671 | -
L-Asparagine:tRNA(Asn) ligase (AMP-forming) | H(+) + diphosphate(3-) + AMP + Asn-tRNA(Asn) <-> L-asparagine zwitterion + ATP + tRNA(Asn) | intracellular | 6.1.1.22 | nars1 or nars2 | -
L-Histidine:tRNA(His) ligase (AMP-forming) | H(+) + diphosphate(3-) + AMP + L-histidyl-tRNA(His) <-> L-histidine zwitterion + ATP + tRNA(His) | intracellular | 6.1.1.21 | LOC105444109 | -
L-Phenylalanine:tRNA(Ala) ligase (AMP-forming) | H(+) + diphosphate(3-) + AMP + L-phenylalanyl-tRNA(Phe) <-> ATP + tRNA(Phe) + L-phenylalanine | intracellular | 6.1.1.20 | fars2 or farsa or farsb | -
L-Arginine:tRNA(Arg) ligase (AMP-forming) | 2 H(+) + diphosphate(3-) + AMP + Arg-tRNA(Arg) <-> ATP + L-argininium(1+) + tRNA(Arg) | intracellular | 6.1.1.19 | LOC575790 or rars2 | -
L-Glutamine:tRNA(Gln) ligase (AMP-forming) | H(+) + diphosphate(3-) + AMP + Gln-tRNA(Gln) <-> ATP + L-glutamine zwitterion + tRNA(Gln) | intracellular | 6.1.1.18 | LOC580092 | -
L-Cysteine:tRNA(Cys) ligase (AMP-forming) | H(+) + ATP + L-cysteine zwitterion + tRNA(Cys) <-> diphosphate(3-) + AMP + L-cysteinyl-tRNA(Cys) | intracellular | 6.1.1.16 | cars2 or cars1 | -
glycine:tRNA(Gly) ligase (AMP-forming) | H(+) + diphosphate(3-) + AMP + glycyl-tRNA(Gly) <-> glycine + ATP + tRNA(Gly) | intracellular | 6.1.1.14 | LOC578936 | -
L-Aspartate:tRNA(Asp) ligase (AMP-forming) | ATP + L-aspartate(1-) + tRNA(Asp) <-> diphosphate(3-) + AMP + L-aspartyl-tRNA(Asn) | intracellular | 6.1.1.12, 6.1.1.23 | dars2 or LOC588558 | -
L-Serine:tRNA(Ser) ligase (AMP-forming) | H(+) + diphosphate(3-) + AMP + L-seryl-tRNA(Ser) <-> ATP + L-serine + tRNA(Ser) | intracellular | 6.1.1.11 | LOC579912 or LOC583727 or sars1 | -
L-serine:tRNASec ligase (AMP-forming) | H(+) + ATP + L-serine + tRNA(Sec) <-> diphosphate(3-) + AMP + L-seryl-tRNA(Sec) | intracellular | 6.1.1.11 | LOC579912 or LOC583727 or sars1 | -
L-Valine:tRNAVal ligase (AMP-forming) | H(+) + diphosphate(3-) + AMP + L-valyl-tRNA(Val) <-> L-valine zwitterion + ATP + tRNA(Val) | intracellular | 6.1.1.9 | LOC576254 | -
L-Alanine:tRNA(Ala) ligase (AMP-forming) | H(+) + diphosphate(3-) + AMP + Ala-tRNA(Ala) <-> ATP + L-alanine zwitterion + tRNA(Ala) | intracellular | 6.1.1.7 | aars1 or LOC592771 | -
L-Lysine:tRNALys ligase (AMP-forming) | H(+) + ATP + L-lysinium(1+) + MNXM95609 <-> diphosphate(3-) + AMP + L-lysyl-tRNA(Lys) | intracellular | 6.1.1.6 | kars1 | -
L-Leucine:tRNA(Leu) ligase (AMP-forming) | H(+) + diphosphate(3-) + AMP + Leu-tRNA(Leu) <-> L-leucine zwitterion + ATP + tRNA(Leu) | intracellular | 6.1.1.4 | lars1 or lars2 | -
L-Threonine:tRNA(Thr) ligase (AMP-forming) | H(+) + diphosphate(3-) + AMP + L-threonyl-tRNA(Thr) <-> L-threonine zwitterion + ATP + tRNA(Thr) | intracellular | 6.1.1.3 | LOC755937 | -
L-Tryptophan -tRNA(Trp) ligase (AMP-forming) | H(+) + diphosphate(3-) + AMP + L-tryptophyl-tRNA(Trp) <-> ATP + tRNA(Trp) + L-tryptophan zwitterion | intracellular | 6.1.1.2 | wars1 | -
L-Tyrosine:tRNA(Tyr) ligase (AMP-forming) | H(+) + diphosphate(3-) + AMP + L-tyrosyl-tRNA(Tyr) <-> ATP + L-tyrosine zwitterion + tRNA(Tyr) | intracellular | 6.1.1.1 | LOC576003 or yars1 | -
L-proline:tRNA(Pro) ligase (AMP-forming) | H(+) + diphosphate(3-) + AMP + L-prolyl-tRNA(Pro) <-> L-proline + ATP + tRNA(Pro) | intracellular | 6.1.1.15 | pars2 or LOC581596 | -
L-seryl-tRNA(Sec) kinase | ATP + L-seryl-tRNA(Sec) <-> O-Phosphoseryl-tRNA(Sec) + ADP | intracellular | 2.7.1.164 | pstk | -
selenophosphate:O-phospho-L-seryl-tRNA(Sec) selenium transferase | selenophosphate + H2O + O-Phosphoseryl-tRNA(Sec) <-> 2 phosphate + L-selenocysteinyl-tRNA(Sec) | intracellular | 2.9.1.2 | sepsecs | -

Genes: pstk, sepsecs, LOC586344, LOC581596, ears2, iars1, LOC579671, nars1, nars2, LOC105444109, fars2, farsa, farsb, LOC575790, rars2, LOC580092, cars2, cars1, LOC578936, dars2, LOC588558, LOC579912, LOC583727, sars1, mars2, LOC594037, LOC576254, aars1, LOC592771, kars1, lars1, lars2, LOC755937, wars1, LOC576003, yars1, pars2

Subsystem: Aminoacyl-tRNA biosynthesis